MapMan bin: Phytohormone action > brassinosteroid > perception and signal transduction
Species: Avicennia marina
Database: MapMan bin assignment (PLAZA 5.0)
Identifier: 11.3.2
Parent bin: Phytohormone action > brassinosteroid
Child terms with annotated genes: Phytohormone action > brassinosteroid > perception and signal transduction > receptor complex (20); Phytohormone action > brassinosteroid > perception and signal transduction > protein phosphatase (BSU/BSL) (5); Phytohormone action > brassinosteroid > perception and signal transduction > protein kinase (BIN2) (2); Phytohormone action > brassinosteroid > perception and signal transduction > transcription factor (BES/BZR) (8); Phytohormone action > brassinosteroid > perception and signal transduction > scaffold protein (TTL) (3)

Phytohormone action > brassinosteroid > perception and signal transduction > receptor complex (20):
MSTRG.10238 MSTRG.1113 MSTRG.11990 MSTRG.1340 MSTRG.15758 MSTRG.16128 MSTRG.19952 MSTRG.2105 MSTRG.22127 MSTRG.22265 MSTRG.23304 MSTRG.24329 MSTRG.24481 MSTRG.2522 MSTRG.25297 MSTRG.25603 MSTRG.28123 MSTRG.4971 MSTRG.5257 MSTRG.5613

Phytohormone action > brassinosteroid > perception and signal transduction > protein phosphatase (BSU/BSL) (5):
MSTRG.12395, MSTRG.12586, MSTRG.17426, MSTRG.17674, MSTRG.18795

Phytohormone action > brassinosteroid > perception and signal transduction > protein kinase (BIN2) (2):
MSTRG.6783 MSTRG.12828

Phytohormone action > brassinosteroid > perception and signal transduction > transcription factor (BES/BZR) (8):
MSTRG.1296 MSTRG.14975 MSTRG.16175 MSTRG.23553 MSTRG.24304 MSTRG.25147 MSTRG.5546 MSTRG.7437

Phytohormone action > brassinosteroid > perception and signal transduction > scaffold protein (TTL) (3):
- MSTRG.6672
- MSTRG.14957
- MSTRG.14226
